A KEGG organism pathway
Organism: Corynebacterium diphtheriae HC03 (Prokaryotes > Bacteria > Actinomycetota > Corynebacterium)
The steps and any description are KEGG's general ones. This genome's genes are matched to them by orthology.

Reaction sequence 1
1) D-Fructose 6-phosphate => D-Glucosamine 6-phosphate. L-Glutamine + D-Fructose 6-phosphate <=> L-Glutamate + D-Glucosamine 6-phosphate (R00768, EC 2.6.1.16). Catalysed by glutamine---fructose-6-phosphate transaminase (isomerizing): glmS (CDHC03_1598).
2) D-Glucosamine 6-phosphate <=> alpha-D-Glucosamine 1-phosphate. alpha-D-Glucosamine 1-phosphate <=> D-Glucosamine 6-phosphate (R02060, EC 5.4.2.10). Catalysed by phosphoglucosamine mutase: pmmC (CDHC03_0487).
3) alpha-D-Glucosamine 1-phosphate => N-Acetyl-alpha-D-glucosamine 1-phosphate. Acetyl-CoA + alpha-D-Glucosamine 1-phosphate <=> CoA + N-Acetyl-alpha-D-glucosamine 1-phosphate (R05332, EC 2.3.1.157). Catalysed by bifunctional UDP-N-acetylglucosamine pyrophosphorylase / glucosamine-1-phosphate N-acetyltransferase: glmU (CDHC03_0809).
4) N-Acetyl-alpha-D-glucosamine 1-phosphate => UDP-N-acetyl-alpha-D-glucosamine. UTP + N-Acetyl-alpha-D-glucosamine 1-phosphate <=> Diphosphate + UDP-N-acetyl-alpha-D-glucosamine (R00416, EC 2.7.7.23). Catalysed by bifunctional UDP-N-acetylglucosamine pyrophosphorylase / glucosamine-1-phosphate N-acetyltransferase: glmU.
5) UDP-N-acetyl-alpha-D-glucosamine => UDP-N-acetyl-3-(1-carboxyvinyl)-D-glucosamine. Phosphoenolpyruvate + UDP-N-acetyl-alpha-D-glucosamine <=> UDP-N-acetyl-3-(1-carboxyvinyl)-D-glucosamine + Orthophosphate (R00660, EC 2.5.1.7). Catalysed by UDP-N-acetylglucosamine 1-carboxyvinyltransferase: murA (CDHC03_1769).
6) UDP-N-acetyl-3-(1-carboxyvinyl)-D-glucosamine => UDP-N-acetylmuramate. UDP-N-acetylmuramate + NAD+ <=> UDP-N-acetyl-3-(1-carboxyvinyl)-D-glucosamine + NADH + H+ (R03191, EC 1.3.1.98). Catalysed by UDP-N-acetylmuramate dehydrogenase: murB (CDHC03_0313). Alternatively: UDP-N-acetylmuramate + NADP+ <=> UDP-N-acetyl-3-(1-carboxyvinyl)-D-glucosamine + NADPH + H+ (R03192, EC 1.3.1.98). Catalysed by UDP-N-acetylmuramate dehydrogenase: murB.

Reaction sequence 2
1) alpha-D-Glucose => alpha-D-Glucose 6-phosphate. ATP + alpha-D-Glucose <=> ADP + alpha-D-Glucose 6-phosphate (R01786, EC 2.7.1.2). Catalysed by glucokinase: CDHC03_0442, glk (CDHC03_1531). Alternatively: Polyphosphate + alpha-D-Glucose <=> Polyphosphate + alpha-D-Glucose 6-phosphate (R02189, EC 2.7.1.63). Catalysed by polyphosphate glucokinase: ppgK (CDHC03_1327).
2) alpha-D-Glucose 6-phosphate <=> D-Glucose 1-phosphate. D-Glucose 1-phosphate <=> alpha-D-Glucose 6-phosphate (R00959, EC 5.4.2.2). Catalysed by phosphoglucomutase: pgm (CDHC03_1765).
3) D-Glucose 1-phosphate <=> UDP-glucose. UTP + D-Glucose 1-phosphate <=> Diphosphate + UDP-glucose (R00289, EC 2.7.7.9). Catalysed by UTP--glucose-1-phosphate uridylyltransferase: galU (CDHC03_0773).

Reaction sequence 3
1) D-Fructose 6-phosphate <=> D-Mannose 6-phosphate. D-Mannose 6-phosphate <=> D-Fructose 6-phosphate (R00772, EC 5.3.1.8). Catalysed by mannose-6-phosphate isomerase: manA (CDHC03_0614).
2) D-Mannose 6-phosphate <=> D-Mannose 1-phosphate (R01818, EC 5.4.2.8). Catalysed by phosphomannomutase: pmmB (CDHC03_0207), pmmA (CDHC03_0612).
3) D-Mannose 1-phosphate <=> GDP-mannose. GTP + D-Mannose 1-phosphate <=> Diphosphate + GDP-mannose (R00885, EC 2.7.7.13). Catalysed by mannose-1-phosphate guanylyltransferase: CDHC03_0605.

Reaction sequence 4
1) alpha-D-Galactose => alpha-D-Galactose 1-phosphate. ATP + alpha-D-Galactose <=> ADP + alpha-D-Galactose 1-phosphate (R01092, EC 2.7.1.6). Catalysed by galactokinase: galK (CDHC03_0919), CDHC03_1572.
2) alpha-D-Galactose 1-phosphate <=> UDP-alpha-D-galactose. UDP-glucose + alpha-D-Galactose 1-phosphate <=> D-Glucose 1-phosphate + UDP-alpha-D-galactose (R00955, EC 2.7.7.12). Catalysed by UDPglucose--hexose-1-phosphate uridylyltransferase: galT (CDHC03_0918).

Reaction sequence 5
1) UDP-glucose <=> UDP-alpha-D-galactose (R00291, EC 5.1.3.2). Catalysed by UDP-glucose 4-epimerase: galE (CDHC03_1337).
2) UDP-alpha-D-galactose <=> UDP-alpha-D-galactofuranose (R00505, EC 5.4.99.9). Catalysed by UDP-galactopyranose mutase: glf (CDHC03_2089).

Further reactions
UDP-glucose => UDP-glucuronate. UDP-glucose + H2O + 2 NAD+ <=> UDP-glucuronate + 2 NADH + 2 H+ (R00286, EC 1.1.1.22). Catalysed by UDPglucose 6-dehydrogenase: CDHC03_2034.
D-Glucosamine 6-phosphate => D-Fructose 6-phosphate. D-Glucosamine 6-phosphate + H2O <=> D-Fructose 6-phosphate + Ammonia (R00765, EC 3.5.99.6). Catalysed by glucosamine-6-phosphate deaminase: CDHC03_0445.
N-Acetyl-D-mannosamine 6-phosphate <=> N-Acetyl-D-glucosamine 6-phosphate. N-Acetyl-D-glucosamine 6-phosphate <=> N-Acetyl-D-mannosamine 6-phosphate (R02087, EC 5.1.3.9). Catalysed by N-acylglucosamine-6-phosphate 2-epimerase: CDHC03_0443.
N-Acetyl-D-glucosamine 6-phosphate => D-Glucosamine 6-phosphate. N-Acetyl-D-glucosamine 6-phosphate + H2O <=> D-Glucosamine 6-phosphate + Acetate (R02059, EC 3.5.1.25). Catalysed by N-acetylglucosamine-6-phosphate deacetylase: CDHC03_0444.
Chitobiose => N-Acetyl-D-glucosamine. Chitobiose + H2O <=> 2 N-Acetyl-D-glucosamine (R00022, EC 3.2.1.52). Catalysed by beta-N-acetylhexosaminidase: CDHC03_2056.
alpha-D-Glucose 6-phosphate <=> beta-D-Fructose 6-phosphate (R02740, EC 5.3.1.9). Catalysed by glucose-6-phosphate isomerase: pgi (CDHC03_0745).
alpha-D-Glucose 6-phosphate <=> D-Fructose 6-phosphate (R13199, EC 5.3.1.9). Catalysed by glucose-6-phosphate isomerase: pgi.
D-Glucose 1-phosphate <=> ADP-glucose. ATP + D-Glucose 1-phosphate <=> Diphosphate + ADP-glucose (R00948, EC 2.7.7.27). Catalysed by glucose-1-phosphate adenylyltransferase: CDHC03_0896.
D-Glucose 1-phosphate => dTDP-glucose. dTTP + D-Glucose 1-phosphate <=> Diphosphate + dTDP-glucose (R02328, EC 2.7.7.24). Catalysed by glucose-1-phosphate thymidylyltransferase: rmlA (CDHC03_0290).
UDP-L-arabinose <=> UDP-L-arabinofuranose (R09009, EC 5.4.99.9). Catalysed by UDP-galactopyranose mutase: glf.

Compounds on the reference map, across all species
UDP-glucose; D-Glucose; UDP-N-acetyl-alpha-D-glucosamine; UDP-alpha-D-galactose; D-Fructose 6-phosphate; D-Fructose; GDP-mannose; D-Glucose 1-phosphate; N-Acetyl-D-glucosamine; D-Mannose; UDP-glucuronate; D-Xylose; UDP-D-xylose; D-Glucuronate; UDP-N-acetyl-D-galactosamine; D-Arabinose; L-Arabinose; alpha-D-Glucose; D-Mannose 6-phosphate; GDP-L-fucose; D-Glucosamine; D-Galacturonate; D-Glucosamine 6-phosphate; N-Acetyl-D-glucosamine 6-phosphate; GDP-glucose; alpha-D-Galactose 1-phosphate; Chitin; ADP-glucose; CDP-glucose; UDP-D-galacturonate; D-Mannose 1-phosphate; N-Acetyl-D-mannosamine; alpha-D-Glucose 6-phosphate; Pectin; Chitosan; dTDP-glucose; UDP-L-arabinose; GDP-D-mannuronate; alpha-D-Galactose; L-Fucose; UDP-N-acetylmuramate; N-Acetyl-D-galactosamine; UDP-N-acetyl-D-mannosamine; UDP-apiose; Chitobiose; D-Galactosamine; GDP-L-galactose; 1,4-beta-D-Xylan; Arabinan; N-Acetylmuramate; L-Fucose 1-phosphate; UDP-alpha-D-galactofuranose; alpha-D-Xylose 1-phosphate; beta-L-Arabinose 1-phosphate; 1-Phospho-alpha-D-galacturonate; N-Acetyl-D-mannosamine 6-phosphate; N-Acetyl-alpha-D-glucosamine 1-phosphate; UDP-N-acetyl-3-(1-carboxyvinyl)-D-glucosamine; D-Glucuronate 1-phosphate; D-Glucosaminide; alpha-D-Glucosamine 1-phosphate; N-Acetyl-D-galactosamine 6-phosphate; D-Galactosamine 6-phosphate; UDP-6-sulfoquinovose; GDP-L-gulose; alpha-D-Arabinopyranose 1-phosphate; N-Acetylmuramic acid 6-phosphate; GDP-D-arabinopyranose; N-Acetyl-alpha-D-galactosamine 1-phosphate; UDP-L-arabinofuranose; 1,6-Anhydro-N-acetyl-beta-muramate; N-Acetylmuramic acid alpha-1-phosphate; alpha-D-Galactosamine 1-phosphate

This pathway is Amino sugar and nucleotide sugar metabolism - Corynebacterium diphtheriae HC03.
KEGG pathway cdr00520
Class: Metabolism > Glycan biosynthesis and metabolism

Modules complete in this genome
UDP-Glc biosynthesis, Glc => UDP-Glc (M00549)
UDP-Gal biosynthesis, Gal => UDP-Gal (M00554)
UDP-GlcNAc biosynthesis, prokaryotes, Fru-6P => UDP-GlcNAc (M00909)
UDP-MurNAc biosynthesis, Fru-6P => UDP-MurNAc (M00995)
UDP-Galf biosynthesis, UDP-Glc => UDP-Galf (M01004)
GDP-Man biosynthesis, Fru-6P => GDP-Man (M01000)

Related pathways
Glycolysis / Gluconeogenesis; Pentose and glucuronate interconversions; Fructose and mannose metabolism; Galactose metabolism; Ascorbate and aldarate metabolism; Starch and sucrose metabolism; Streptomycin biosynthesis; Polyketide sugar unit biosynthesis; Acarbose and validamycin biosynthesis; Biosynthesis of various nucleotide sugars; Peptidoglycan biosynthesis
